Organism: Cucumis sativus
Source: MapMan bin assignment (MapMan store resource 536)

Genes assigned to this bin (1):
- csav3_3g019250

MapMan bin: Protein homeostasis > protein quality control > ribosome-associated chaperone activities > co-chaperone (ZRF)
Identifier: 19.1.2.3
Parent bin: Protein homeostasis > protein quality control > ribosome-associated chaperone activities
